D-Amino acid metabolism - Megasphaera stantonii
KEGG pathway meg00470
Organism: Megasphaera stantonii (Prokaryotes > Bacteria > other Bacillota > Megasphaera)
The steps and any description are KEGG's general ones. This genome's genes are matched to them by orthology.
Class: Metabolism > Metabolism of other amino acids

Reactions
* L-Histidine <=> D-Histidine (R12313, EC 5.1.1.24). Catalysed by histidine racemase: DKB62_02595.
* L-Alanine <=> D-Alanine (R00401, EC 5.1.1.1). Catalysed by alanine racemase: alr (DKB62_06640), alr (DKB62_11005).
* D-Alanine => D-Alanyl-D-alanine. ATP + 2 D-Alanine <=> ADP + Orthophosphate + D-Alanyl-D-alanine (R01150, EC 6.3.2.4). Catalysed by D-alanine-D-alanine ligase: DKB62_02470.
* D-Glutamate => UDP-N-acetylmuramoyl-L-alanyl-D-glutamate. ATP + UDP-N-acetylmuramoyl-L-alanine + D-Glutamate <=> ADP + Orthophosphate + UDP-N-acetylmuramoyl-L-alanyl-D-glutamate (R02783, EC 6.3.2.9). Catalysed by UDP-N-acetylmuramoylalanine--D-glutamate ligase: murD (DKB62_02485).
* N-Acetyl-D-glutamate <=> N-Acetyl-L-glutamate (R13097, EC 5.1.1.25). Catalysed by L-Ala-D/L-Glu epimerase / N-acetyl-D-glutamate racemase: DKB62_08150.
* L-Glutamate <=> D-Glutamate (R00260, EC 5.1.1.3). Catalysed by glutamate racemase: murI (DKB62_00305).
* D-Serine <=> Pyruvate. D-Serine <=> Pyruvate + Ammonia (R00221, EC 4.3.1.18). Catalysed by D-serine dehydratase: DKB62_06230.
* D-Cysteine => Pyruvate. D-Cysteine + H2O <=> Hydrogen sulfide + Ammonia + Pyruvate (R01874, EC 4.4.1.15). Catalysed by D-cysteine desulfhydrase: DKB62_07550.
* LL-2,6-Diaminoheptanedioate <=> meso-2,6-Diaminoheptanedioate (R02735, EC 5.1.1.7). Catalysed by diaminopimelate epimerase: DKB62_06545.
* meso-2,6-Diaminoheptanedioate => L-Lysine. meso-2,6-Diaminoheptanedioate <=> L-Lysine + CO2 (R00451, EC 4.1.1.20). Catalysed by diaminopimelate decarboxylase: DKB62_03280.

Compounds on the reference map, across all species
Pyruvate; L-Glutamate; 2-Oxoglutarate; Oxaloacetate; Glycine; L-Alanine; L-Lysine; L-Aspartate; L-Arginine; L-Glutamine; L-Serine; L-Methionine; L-Ornithine; L-Phenylalanine; Acetaldehyde; L-Cysteine; D-Alanine; Putrescine; L-Histidine; L-Proline; Phenylpyruvate; L-Threonine; D-Glutamate; D-Aspartate; 5-Aminopentanoate; 2,5-Dioxopentanoate; D-Ornithine; N-Acetyl-L-glutamate; LL-2,6-Diaminoheptanedioate; meso-2,6-Diaminoheptanedioate; UDP-N-acetylmuramoyl-L-alanyl-D-glutamate; D-Lysine; D-Serine; D-Proline; D-Arginine; D-Cysteine; D-Glutamine; D-Threonine; D-Methionine; D-Alanyl-D-alanine; 5-Amino-2-oxopentanoic acid; Hydroxyproline; 4-Methylthio-2-oxobutanoic acid; Bacitracin; Cadaverine; D-Lombricine; 5-Oxo-D-proline; D-Phenylalanine; N-Phospho-D-lombricine; 6-Amino-2-oxohexanoate; 2-Amino-4-oxopentanoic acid; cis-4-Hydroxy-D-proline; 1-Pyrroline-2-carboxylate; 5-Guanidino-2-oxopentanoate; 5-D-Glutamyl-D-glutamyl-peptide; (2R,4S)-2,4-Diaminopentanoate; O-D-Alanyl-poly(ribitol phosphate); 1-Pyrroline-4-hydroxy-2-carboxylate; D-Alanyl-alanyl-poly(glycerolphosphate); (2R,5S)-2,5-Diaminohexanoate; N-Acetyl-D-phenylalanine; 2-Amino-5-oxohexanoate; Linatine; 2-Oxo-4-hydroxy-5-aminovalerate; Pyrrole-2-carboxylate; D-Histidine; Staphylopine; (2S)-2-Amino-4-{[(1R)-1-carboxy-2-(1H-imidazol-4-yl)ethyl]amino}butanoate; N-Acetyl-D-glutamate; N-[(3S)-3-Amino-3-carboxypropyl]-L-histidine

Related pathways
* Glycolysis / Gluconeogenesis; Citrate cycle (TCA cycle); Alanine, aspartate and glutamate metabolism; Glycine, serine and threonine metabolism; Cysteine and methionine metabolism; Lysine biosynthesis; Lysine degradation; Arginine and proline metabolism; Histidine metabolism; Phenylalanine metabolism; Peptidoglycan biosynthesis; Pyruvate metabolism
